# Nutrient uptake > phosphorus assimilation > phosphate signalling > regulatory protein (SPX)

Organism: Spirodela polyrhiza
Source: MapMan bin assignment (MapMan store resource 545)

Genes assigned to this bin (3):
- spipo0g0171700
- spipo19g0029900
- spipo27g0003900

Identifier: 25.3.1.2
Parent bin: Nutrient uptake > phosphorus assimilation > phosphate signalling
